# 6-phosphogluconolactonase (PGLS, UniProt Q2TBQ8)

Organism: Bos taurus
EC: 3.1.1.31

## Reactions catalysed
Gluconolactone + Water => 6-Phosphogluconic acid
6-Phosphonoglucono-D-lactone + Water => 6-Phosphogluconic acid + Hydrogen

## Function
Hydrolysis of 6-phosphogluconolactone to 6-phosphogluconate.